UMP biosynthesis via salvage pathway in Idiomarina ramblicola

Class: Pyrimidine metabolism. Proteins placed by automatic annotation (unreviewed entries).

Sub-pathway: UMP from uridine
Step 1 of 1: uridine/cytidine kinase (EC 2.7.1.48). Genes: CWI78_01925 (A0A432Z5R1)
  cytidine + ATP = CMP + ADP + H(+) [RHEA:24674]
  uridine + ATP = UMP + ADP + H(+) [RHEA:16825]
